Protein lipoylation via exogenous pathway in Leptospira idonii

Class: Protein modification. Proteins placed by automatic annotation (unreviewed entries).

Other members. Genes: EHS15_06125 (A0A4R9M1X2)
